Organism: Bradyrhizobium japonicum USDA 6, genome GCF_000284375.1 (Alphaproteobacteria); 2 of 3 orthologous groups of one pathway present.

- SrkA, Homoserine kinase (COG2334; EC 2.7.1.39): BJ6T_RS04595 (WP_014491122.1, 362 aa), BJ6T_RS05150 (WP_014491234.1, 319 aa), BJ6T_RS06645 (WP_014491533.1, 327 aa)
  L-homoserine + ATP = O-phospho-L-homoserine + ADP + H(+)
- ThrC, Threonine synthase (COG0498; EC 4.2.3.1): BJ6T_RS10405 (WP_014492302.1, 375 aa), BJ6T_RS23760 (WP_014495019.1, 413 aa), BJ6T_RS41455 (WP_014498502.1, 472 aa)
  O-phospho-L-homoserine + H2O = L-threonine + phosphate
Not found in this genome: ThrB (COG0083)

Pathway or system: Threonine biosynthesis.
